Organism: Oceanodroma tethys. Proteins placed by automatic annotation (unreviewed entries).

Sub-pathway: D-fructose 6-phosphate from N-acetylneuraminate
Step 4 of 5: N-acetylglucosamine-6-phosphate deacetylase (EC 3.5.1.25). Genes: Amdhd2 (HYDTET_R00630, A0A7K9MSV5)
  N-acetyl-D-glucosamine 6-phosphate + H2O = D-glucosamine 6-phosphate + acetate [RHEA:22936]

Pathway: N-acetylneuraminate degradation (amino-sugar metabolism) in Oceanodroma tethys.
